Galactose metabolism in Propionibacterium ruminifibrarum

Class: Carbohydrate metabolism. Proteins placed by automatic annotation (unreviewed entries).

Member: UDP-glucose 4-epimerase (EC 5.1.3.2). Genes: PROPJV5_2125 (A0A375I2R5), PROPJV5_1317 (A0A375I4F9)
  UDP-alpha-D-glucose = UDP-alpha-D-galactose [RHEA:22168]
